Organism: Nocardia flavorosea. Proteins placed by automatic annotation (unreviewed entries).

Member: assimilatory sulfite reductase (ferredoxin) (EC 1.8.7.1). Genes: nirB (HGA15_03905, A0A846YC20)
  hydrogen sulfide + 6 oxidized [2Fe-2S]-[ferredoxin] + 3 H2O = sulfite + 6 reduced [2Fe-2S]-[ferredoxin] + 7 H(+) [RHEA:23132]

Pathway: nitrate reduction (assimilation) (nitrogen metabolism) in Nocardia flavorosea.
